Chloroalkane and chloroalkene degradation in Microbulbifer aggregans
Subsystem of 1769779.3 (emmamglass/ProbioticsAndWomensHealth), a genome-scale metabolic model of Microbulbifer aggregans. It holds 7 reactions and 13 genes.
The model file names no subsystems; reactions are grouped by the subsystem or pathway that their identifiers have in BiGG, VMH, KEGG or MetaCyc, so a group may be only a fragment of its pathway.
Identifiers like sld:T261_0279 are KEGG genes, often of other species, which seem to stand in for this genome's matching genes.

- 2-Chloroethanal + H2O + NAD <=> Chloroacetic acid + NADH + 2 H+ in the cytosol. Chloroacetaldehyde:NAD+ oxidoreductase (EC 1.2.1.-, 1.2.1.3), encoded by sld:T261_0279 or micc:AUP74_03191 or micc:AUP74_00937 or micc:AUP74_01927.
- cis-1,3-Dichloropropene + H2O <=> H+ + Cl- + cis-3-Chloro-2-propene-1-ol in the cytosol. cis-1,3-Dichloropropene chlorohydrolase (EC 3.8.1.5), encoded by dia:Dtpsy_1592 or pdx:Psed_4195.
- Dutch liquid + H2O <=> 2-Chloroethanol + H+ + Cl- in the cytosol. 1,2-Dichloroethane halidohydrolase (EC 3.8.1.5), encoded by dia:Dtpsy_1592 or pdx:Psed_4195.
- trans-1,3-Dichloropropene + H2O <=> trans-3-Chloro-2-propene-1-ol + H+ + Cl- in the cytosol. trans-1,3-Dichloropropene chlorohydrolase (EC 3.8.1.5), encoded by dia:Dtpsy_1592 or pdx:Psed_4195.
- cis-3-Chloro-2-propene-1-ol + NAD <=> cis-3-Chloroallyl aldehyde + NADH + H+ in the cytosol. cis-3-Chloro-2-propene-1-ol:NAD+ oxidoreductase (EC 1.1.1.1), encoded by hya:HY04AAS1_1631 or micc:AUP74_00267 or smd:Smed_2128 or add:HUW48_05535 or xom:XOO1325.
- H2O + cis-3-Chloroallyl aldehyde => cis-3-Chloroacrylic acid + 3 H+ in the cytosol. rxn06890 (EC 1.2.1.3), encoded by sld:T261_0279 or micc:AUP74_03191 or micc:AUP74_00937 or micc:AUP74_01927.
- Ethyne + H2O + ATP + H+ + Reducedferredoxin <=> Ethylene + ADP + Phosphate + Oxidizedferredoxin in the cytosol. Reduced Ferredoxin:Acetylene Oxidoreductase (Atp-Hydrolysing) (EC 1.18.6.1), encoded by mzi:HWN40_01995 or rva:Rvan_3589.